Regulon: glysoja_031344 targets
Species: Glycine soja
Database: PlantRegMap
Method: promoter scan with the factor's binding motif, no further support

Genes with the motif in their promoter (1701):
glysoja_000108, glysoja_000119, glysoja_000192, glysoja_000241, glysoja_000244, glysoja_000285, glysoja_000296, glysoja_000422, glysoja_000445, glysoja_000457, glysoja_000472, glysoja_000475, glysoja_000482, glysoja_000505, glysoja_000546, glysoja_000652, glysoja_000658, glysoja_000730, glysoja_000821, glysoja_000867, glysoja_000949, glysoja_000989, glysoja_000995, glysoja_001014, glysoja_001040,
glysoja_001054, glysoja_001069, glysoja_001107, glysoja_001139, glysoja_001191, glysoja_001221, glysoja_001242, glysoja_001341, glysoja_001353, glysoja_001454, glysoja_001518, glysoja_001524, glysoja_001533, glysoja_001572, glysoja_001601, glysoja_001636, glysoja_001681, glysoja_001694, glysoja_001901, glysoja_001905, glysoja_001947, glysoja_001955, glysoja_001988, glysoja_002015, glysoja_002046,
glysoja_002063, glysoja_002106, glysoja_002268, glysoja_002314, glysoja_002319, glysoja_002358, glysoja_002360, glysoja_002417, glysoja_002430, glysoja_002439, glysoja_002494, glysoja_002527, glysoja_002543, glysoja_002550, glysoja_002584, glysoja_002593, glysoja_002660, glysoja_002694, glysoja_002789, glysoja_002834, glysoja_002837, glysoja_002854, glysoja_002866, glysoja_002867, glysoja_002869,
glysoja_002916, glysoja_002921, glysoja_003009, glysoja_003014, glysoja_003023, glysoja_003035, glysoja_003063, glysoja_003077, glysoja_003141, glysoja_003259, glysoja_003311, glysoja_003351, glysoja_003382, glysoja_003414, glysoja_003435, glysoja_003438, glysoja_003470, glysoja_003502, glysoja_003525, glysoja_003530, glysoja_003565, glysoja_003624, glysoja_003690, glysoja_003693, glysoja_003742,
glysoja_003825, glysoja_003862, glysoja_003863, glysoja_003869, glysoja_003928, glysoja_003994, glysoja_004027, glysoja_004032, glysoja_004086, glysoja_004093, glysoja_004103, glysoja_004197, glysoja_004223, glysoja_004253, glysoja_004255, glysoja_004286, glysoja_004401, glysoja_004510, glysoja_004550, glysoja_004561, glysoja_004584, glysoja_004648, glysoja_004654, glysoja_004773, glysoja_004774,
glysoja_004802, glysoja_004810, glysoja_004819, glysoja_004821, glysoja_004844, glysoja_004866, glysoja_004897, glysoja_004926, glysoja_004966, glysoja_004981, glysoja_005026, glysoja_005058, glysoja_005118, glysoja_005177, glysoja_005190, glysoja_005238, glysoja_005321, glysoja_005378, glysoja_005385, glysoja_005391, glysoja_005405, glysoja_005439, glysoja_005530, glysoja_005560, glysoja_005569,
glysoja_005571, glysoja_005572, glysoja_005609, glysoja_005674, glysoja_005688, glysoja_005701, glysoja_005722, glysoja_005746, glysoja_005773, glysoja_005814, glysoja_005847, glysoja_005877, glysoja_005903, glysoja_005933, glysoja_005995, glysoja_006036, glysoja_006046, glysoja_006058, glysoja_006069, glysoja_006075, glysoja_006107, glysoja_006130, glysoja_006150, glysoja_006154, glysoja_006166,
glysoja_006192, glysoja_006198, glysoja_006201, glysoja_006204, glysoja_006217, glysoja_006281, glysoja_006411, glysoja_006415, glysoja_006417, glysoja_006438, glysoja_006439, glysoja_006461, glysoja_006469, glysoja_006485, glysoja_006533, glysoja_006583, glysoja_006590, glysoja_006638, glysoja_006716, glysoja_006717, glysoja_006721, glysoja_006828, glysoja_006864, glysoja_006880, glysoja_006887,
glysoja_006949, glysoja_006978, glysoja_006993, glysoja_007004, glysoja_007021, glysoja_007057, glysoja_007058, glysoja_007086, glysoja_007136, glysoja_007156, glysoja_007160, glysoja_007196, glysoja_007212, glysoja_007230, glysoja_007236, glysoja_007309, glysoja_007320, glysoja_007322, glysoja_007333, glysoja_007340, glysoja_007391, glysoja_007401, glysoja_007461, glysoja_007465, glysoja_007481,
glysoja_007516, glysoja_007525, glysoja_007573, glysoja_007611, glysoja_007644, glysoja_007649, glysoja_007653, glysoja_007659, glysoja_007708, glysoja_007774, glysoja_007865, glysoja_007907, glysoja_007924, glysoja_007933, glysoja_008012, glysoja_008026, glysoja_008036, glysoja_008046, glysoja_008069, glysoja_008125, glysoja_008129, glysoja_008130, glysoja_008145, glysoja_008153, glysoja_008196,
glysoja_008264, glysoja_008278, glysoja_008299, glysoja_008319, glysoja_008333, glysoja_008346, glysoja_008350, glysoja_008353, glysoja_008375, glysoja_008391, glysoja_008439, glysoja_008442, glysoja_008511, glysoja_008515, glysoja_008561, glysoja_008600, glysoja_008604, glysoja_008613, glysoja_008678, glysoja_008703, glysoja_008734, glysoja_008741, glysoja_008782, glysoja_008806, glysoja_008838,
glysoja_008857, glysoja_008954, glysoja_008985, glysoja_009004, glysoja_009064, glysoja_009098, glysoja_009179, glysoja_009194, glysoja_009226, glysoja_009235, glysoja_009285, glysoja_009291, glysoja_009309, glysoja_009312, glysoja_009352, glysoja_009364, glysoja_009368, glysoja_009414, glysoja_009416, glysoja_009455, glysoja_009461, glysoja_009550, glysoja_009561, glysoja_009584, glysoja_009605,
glysoja_009626, glysoja_009635, glysoja_009669, glysoja_009680, glysoja_009701, glysoja_009837, glysoja_009848, glysoja_009849, glysoja_009889, glysoja_009950, glysoja_009955, glysoja_009964, glysoja_009969, glysoja_010015, glysoja_010016, glysoja_010033, glysoja_010037, glysoja_010066, glysoja_010088, glysoja_010147, glysoja_010186, glysoja_010217, glysoja_010225, glysoja_010227, glysoja_010261,
glysoja_010283, glysoja_010342, glysoja_010354, glysoja_010365, glysoja_010366, glysoja_010468, glysoja_010539, glysoja_010625, glysoja_010655, glysoja_010688, glysoja_010720, glysoja_010754, glysoja_010755, glysoja_010779, glysoja_010807, glysoja_010812, glysoja_010821, glysoja_010848, glysoja_010870, glysoja_010881, glysoja_010883, glysoja_010884, glysoja_010885, glysoja_010899, glysoja_010946,
glysoja_011047, glysoja_011068, glysoja_011137, glysoja_011206, glysoja_011214, glysoja_011332, glysoja_011448, glysoja_011539, glysoja_011594, glysoja_011611, glysoja_011615, glysoja_011623, glysoja_011686, glysoja_011709, glysoja_011728, glysoja_011780, glysoja_011827, glysoja_011881, glysoja_011919, glysoja_011933, glysoja_011945, glysoja_011951, glysoja_011999, glysoja_012013, glysoja_012021,
glysoja_012022, glysoja_012096, glysoja_012171, glysoja_012203, glysoja_012230, glysoja_012373, glysoja_012389, glysoja_012467, glysoja_012493, glysoja_012534, glysoja_012593, glysoja_012635, glysoja_012719, glysoja_012756, glysoja_012758, glysoja_012760, glysoja_012779, glysoja_012813, glysoja_012819, glysoja_012861, glysoja_012865, glysoja_012912, glysoja_012921, glysoja_012923, glysoja_012938,
glysoja_012971, glysoja_012991, glysoja_013008, glysoja_013010, glysoja_013031, glysoja_013048, glysoja_013056, glysoja_013108, glysoja_013129, glysoja_013139, glysoja_013158, glysoja_013176, glysoja_013192, glysoja_013196, glysoja_013238, glysoja_013243, glysoja_013277, glysoja_013310, glysoja_013321, glysoja_013352, glysoja_013379, glysoja_013380, glysoja_013406, glysoja_013419, glysoja_013420,
glysoja_013424, glysoja_013462, glysoja_013518, glysoja_013525, glysoja_013535, glysoja_013580, glysoja_013594, glysoja_013597, glysoja_013628, glysoja_013651, glysoja_013655, glysoja_013722, glysoja_013744, glysoja_013811, glysoja_013812, glysoja_013817, glysoja_013830, glysoja_013839, glysoja_013840, glysoja_013850, glysoja_013852, glysoja_013860, glysoja_013861, glysoja_014062, glysoja_014094,
glysoja_014149, glysoja_014174, glysoja_014198, glysoja_014217, glysoja_014241, glysoja_014242, glysoja_014245, glysoja_014261, glysoja_014273, glysoja_014276, glysoja_014282, glysoja_014289, glysoja_014297, glysoja_014345, glysoja_014346, glysoja_014352, glysoja_014452, glysoja_014455, glysoja_014484, glysoja_014487, glysoja_014500, glysoja_014505, glysoja_014533, glysoja_014539, glysoja_014541,
glysoja_014690, glysoja_014716, glysoja_014724, glysoja_014728, glysoja_014839, glysoja_014914, glysoja_014988, glysoja_015003, glysoja_015012, glysoja_015060, glysoja_015154, glysoja_015173, glysoja_015298, glysoja_015338, glysoja_015367, glysoja_015410, glysoja_015423, glysoja_015439, glysoja_015510, glysoja_015523, glysoja_015528, glysoja_015537, glysoja_015583, glysoja_015595, glysoja_015597,
glysoja_015598, glysoja_015633, glysoja_015723, glysoja_015735, glysoja_015777, glysoja_015789, glysoja_015808, glysoja_015926, glysoja_015938, glysoja_015947, glysoja_015956, glysoja_015959, glysoja_015981, glysoja_016009, glysoja_016039, glysoja_016068, glysoja_016079, glysoja_016086, glysoja_016116, glysoja_016146, glysoja_016150, glysoja_016173, glysoja_016275, glysoja_016339, glysoja_016345,
glysoja_016354, glysoja_016355, glysoja_016371, glysoja_016398, glysoja_016443, glysoja_016481, glysoja_016540, glysoja_016541, glysoja_016543, glysoja_016649, glysoja_016683, glysoja_016687, glysoja_016765, glysoja_016781, glysoja_016792, glysoja_016823, glysoja_016840, glysoja_016890, glysoja_016929, glysoja_016930, glysoja_016945, glysoja_017041, glysoja_017052, glysoja_017101, glysoja_017157,
glysoja_017242, glysoja_017253, glysoja_017362, glysoja_017460, glysoja_017466, glysoja_017488, glysoja_017507, glysoja_017511, glysoja_017608, glysoja_017629, glysoja_017682, glysoja_017695, glysoja_017701, glysoja_017716, glysoja_017747, glysoja_017776, glysoja_017789, glysoja_017807, glysoja_017823, glysoja_017928, glysoja_017929, glysoja_017977, glysoja_018073, glysoja_018097, glysoja_018103,
glysoja_018149, glysoja_018186, glysoja_018345, glysoja_018353, glysoja_018381, glysoja_018412, glysoja_018413, glysoja_018425, glysoja_018459, glysoja_018487, glysoja_018561, glysoja_018604, glysoja_018614, glysoja_018620, glysoja_018628, glysoja_018638, glysoja_018651, glysoja_018728, glysoja_018779, glysoja_018815, glysoja_018846, glysoja_018865, glysoja_018903, glysoja_018914, glysoja_018916,
glysoja_018932, glysoja_018960, glysoja_018963, glysoja_018966, glysoja_018979, glysoja_019008, glysoja_019011, glysoja_019029, glysoja_019160, glysoja_019174, glysoja_019203, glysoja_019258, glysoja_019262, glysoja_019364, glysoja_019469, glysoja_019533, glysoja_019553, glysoja_019554, glysoja_019562, glysoja_019564, glysoja_019565, glysoja_019582, glysoja_019635, glysoja_019642, glysoja_019650,
glysoja_019655, glysoja_019669, glysoja_019674, glysoja_019779, glysoja_019789, glysoja_019836, glysoja_019850, glysoja_019920, glysoja_019959, glysoja_020001, glysoja_020054, glysoja_020210, glysoja_020235, glysoja_020244, glysoja_020281, glysoja_020282, glysoja_020294, glysoja_020320, glysoja_020358, glysoja_020359, glysoja_020366, glysoja_020387, glysoja_020438, glysoja_020493, glysoja_020566,
glysoja_020627, glysoja_020643, glysoja_020741, glysoja_020813, glysoja_020851, glysoja_020852, glysoja_020872, glysoja_020892, glysoja_020934, glysoja_020956, glysoja_020963, glysoja_020988, glysoja_021002, glysoja_021014, glysoja_021028, glysoja_021037, glysoja_021046, glysoja_021061, glysoja_021115, glysoja_021120, glysoja_021146, glysoja_021166, glysoja_021193, glysoja_021200, glysoja_021220,
glysoja_021255, glysoja_021275, glysoja_021290, glysoja_021306, glysoja_021334, glysoja_021343, glysoja_021371, glysoja_021383, glysoja_021405, glysoja_021406, glysoja_021422, glysoja_021455, glysoja_021480, glysoja_021527, glysoja_021565, glysoja_021574, glysoja_021578, glysoja_021631, glysoja_021674, glysoja_021709, glysoja_021752, glysoja_021787, glysoja_021814, glysoja_021827, glysoja_021863,
glysoja_021879, glysoja_021880, glysoja_021907, glysoja_021949, glysoja_021962, glysoja_021964, glysoja_022057, glysoja_022072, glysoja_022084, glysoja_022089, glysoja_022111, glysoja_022124, glysoja_022129, glysoja_022137, glysoja_022171, glysoja_022337, glysoja_022419, glysoja_022430, glysoja_022488, glysoja_022501, glysoja_022515, glysoja_022557, glysoja_022560, glysoja_022628, glysoja_022650,
glysoja_022725, glysoja_022743, glysoja_022797, glysoja_022844, glysoja_022881, glysoja_022904, glysoja_022905, glysoja_022971, glysoja_023029, glysoja_023031, glysoja_023057, glysoja_023076, glysoja_023078, glysoja_023178, glysoja_023274, glysoja_023287, glysoja_023308, glysoja_023398, glysoja_023416, glysoja_023417, glysoja_023459, glysoja_023563, glysoja_023569, glysoja_023573, glysoja_023618,
glysoja_023660, glysoja_023670, glysoja_023689, glysoja_023700, glysoja_023807, glysoja_023828, glysoja_023857, glysoja_023859, glysoja_023866, glysoja_023931, glysoja_023944, glysoja_023962, glysoja_023980, glysoja_023981, glysoja_024002, glysoja_024032, glysoja_024058, glysoja_024066, glysoja_024067, glysoja_024069, glysoja_024070, glysoja_024071, glysoja_024081, glysoja_024093, glysoja_024211,
glysoja_024231, glysoja_024233, glysoja_024242, glysoja_024272, glysoja_024333, glysoja_024347, glysoja_024367, glysoja_024411, glysoja_024422, glysoja_024469, glysoja_024482, glysoja_024565, glysoja_024646, glysoja_024663, glysoja_024703, glysoja_024740, glysoja_024787, glysoja_024794, glysoja_024810, glysoja_024849, glysoja_024862, glysoja_024894, glysoja_024945, glysoja_024964, glysoja_024972,
glysoja_024991, glysoja_024996, glysoja_025026, glysoja_025032, glysoja_025053, glysoja_025072, glysoja_025122, glysoja_025142, glysoja_025144, glysoja_025156, glysoja_025157, glysoja_025172, glysoja_025176, glysoja_025234, glysoja_025334, glysoja_025363, glysoja_025380, glysoja_025428, glysoja_025455, glysoja_025460, glysoja_025488, glysoja_025502, glysoja_025675, glysoja_025677, glysoja_025711,
glysoja_025718, glysoja_025722, glysoja_025820, glysoja_025934, glysoja_025955, glysoja_025959, glysoja_025962, glysoja_025987, glysoja_026053, glysoja_026066, glysoja_026090, glysoja_026159, glysoja_026160, glysoja_026175, glysoja_026193, glysoja_026232, glysoja_026287, glysoja_026290, glysoja_026304, glysoja_026317, glysoja_026331, glysoja_026374, glysoja_026427, glysoja_026440, glysoja_026446,
glysoja_026477, glysoja_026484, glysoja_026487, glysoja_026495, glysoja_026502, glysoja_026508, glysoja_026509, glysoja_026511, glysoja_026524, glysoja_026529, glysoja_026579, glysoja_026592, glysoja_026608, glysoja_026614, glysoja_026634, glysoja_026637, glysoja_026663, glysoja_026673, glysoja_026709, glysoja_026792, glysoja_026852, glysoja_026889, glysoja_027011, glysoja_027030, glysoja_027032,
glysoja_027093, glysoja_027188, glysoja_027240, glysoja_027243, glysoja_027267, glysoja_027291, glysoja_027292, glysoja_027293, glysoja_027325, glysoja_027377, glysoja_027420, glysoja_027449, glysoja_027454, glysoja_027456, glysoja_027467, glysoja_027530, glysoja_027609, glysoja_027628, glysoja_027667, glysoja_027673, glysoja_027677, glysoja_027681, glysoja_027718, glysoja_027758, glysoja_027806,
glysoja_027827, glysoja_027829, glysoja_027858, glysoja_027887, glysoja_027913, glysoja_027915, glysoja_027932, glysoja_027943, glysoja_027974, glysoja_027976, glysoja_027987, glysoja_028055, glysoja_028081, glysoja_028138, glysoja_028142, glysoja_028149, glysoja_028170, glysoja_028203, glysoja_028218, glysoja_028230, glysoja_028306, glysoja_028348, glysoja_028362, glysoja_028410, glysoja_028417,
glysoja_028419, glysoja_028448, glysoja_028487, glysoja_028498, glysoja_028517, glysoja_028519, glysoja_028541, glysoja_028558, glysoja_028562, glysoja_028594, glysoja_028604, glysoja_028690, glysoja_028717, glysoja_028722, glysoja_028742, glysoja_028750, glysoja_028764, glysoja_028770, glysoja_028797, glysoja_028802, glysoja_028810, glysoja_028830, glysoja_028900, glysoja_028919, glysoja_029041,
glysoja_029052, glysoja_029093, glysoja_029099, glysoja_029100, glysoja_029110, glysoja_029142, glysoja_029172, glysoja_029193, glysoja_029208, glysoja_029247, glysoja_029288, glysoja_029345, glysoja_029350, glysoja_029373, glysoja_029430, glysoja_029511, glysoja_029586, glysoja_029589, glysoja_029615, glysoja_029620, glysoja_029624, glysoja_029634, glysoja_029638, glysoja_029646, glysoja_029651,
glysoja_029653, glysoja_029660, glysoja_029680, glysoja_029704, glysoja_029765, glysoja_029789, glysoja_029832, glysoja_029878, glysoja_029882, glysoja_029890, glysoja_029902, glysoja_029993, glysoja_030028, glysoja_030051, glysoja_030057, glysoja_030064, glysoja_030073, glysoja_030115, glysoja_030119, glysoja_030123, glysoja_030162, glysoja_030165, glysoja_030179, glysoja_030188, glysoja_030207,
glysoja_030217, glysoja_030232, glysoja_030272, glysoja_030294, glysoja_030296, glysoja_030327, glysoja_030368, glysoja_030381, glysoja_030434, glysoja_030544, glysoja_030556, glysoja_030651, glysoja_030751, glysoja_030792, glysoja_030811, glysoja_030856, glysoja_030899, glysoja_030940, glysoja_030944, glysoja_030953, glysoja_030973, glysoja_030986, glysoja_031025, glysoja_031028, glysoja_031030,
glysoja_031085, glysoja_031092, glysoja_031116, glysoja_031143, glysoja_031199, glysoja_031222, glysoja_031249, glysoja_031258, glysoja_031268, glysoja_031271, glysoja_031285, glysoja_031320, glysoja_031330, glysoja_031400, glysoja_031409, glysoja_031421, glysoja_031487, glysoja_031508, glysoja_031517, glysoja_031574, glysoja_031652, glysoja_031760, glysoja_031836, glysoja_031876, glysoja_031894,
glysoja_031920, glysoja_031924, glysoja_031972, glysoja_031990, glysoja_032118, glysoja_032145, glysoja_032192, glysoja_032206, glysoja_032219, glysoja_032224, glysoja_032229, glysoja_032256, glysoja_032396, glysoja_032433, glysoja_032453, glysoja_032463, glysoja_032466, glysoja_032495, glysoja_032523, glysoja_032526, glysoja_032541, glysoja_032542, glysoja_032603, glysoja_032637, glysoja_032735,
glysoja_032750, glysoja_032756, glysoja_032815, glysoja_032822, glysoja_032831, glysoja_032852, glysoja_032950, glysoja_032966, glysoja_033053, glysoja_033071, glysoja_033085, glysoja_033091, glysoja_033104, glysoja_033109, glysoja_033128, glysoja_033140, glysoja_033147, glysoja_033153, glysoja_033181, glysoja_033198, glysoja_033213, glysoja_033266, glysoja_033292, glysoja_033339, glysoja_033344,
glysoja_033350, glysoja_033359, glysoja_033362, glysoja_033366, glysoja_033406, glysoja_033419, glysoja_033435, glysoja_033459, glysoja_033462, glysoja_033508, glysoja_033524, glysoja_033570, glysoja_033576, glysoja_033592, glysoja_033594, glysoja_033633, glysoja_033687, glysoja_033695, glysoja_033752, glysoja_033791, glysoja_033870, glysoja_033894, glysoja_033904, glysoja_033947, glysoja_033957,
glysoja_033988, glysoja_033997, glysoja_034000, glysoja_034016, glysoja_034017, glysoja_034032, glysoja_034043, glysoja_034089, glysoja_034105, glysoja_034127, glysoja_034143, glysoja_034163, glysoja_034165, glysoja_034262, glysoja_034281, glysoja_034357, glysoja_034368, glysoja_034389, glysoja_034405, glysoja_034449, glysoja_034466, glysoja_034468, glysoja_034505, glysoja_034520, glysoja_034523,
glysoja_034540, glysoja_034569, glysoja_034576, glysoja_034609, glysoja_034626, glysoja_034679, glysoja_034706, glysoja_034754, glysoja_034796, glysoja_034810, glysoja_034834, glysoja_034892, glysoja_034975, glysoja_034980, glysoja_035055, glysoja_035077, glysoja_035091, glysoja_035134, glysoja_035138, glysoja_035165, glysoja_035176, glysoja_035193, glysoja_035304, glysoja_035314, glysoja_035339,
glysoja_035349, glysoja_035399, glysoja_035415, glysoja_035422, glysoja_035459, glysoja_035467, glysoja_035524, glysoja_035589, glysoja_035599, glysoja_035613, glysoja_035751, glysoja_035754, glysoja_035791, glysoja_035858, glysoja_035912, glysoja_035994, glysoja_036134, glysoja_036142, glysoja_036150, glysoja_036182, glysoja_036202, glysoja_036227, glysoja_036229, glysoja_036233, glysoja_036242,
glysoja_036392, glysoja_036397, glysoja_036436, glysoja_036478, glysoja_036480, glysoja_036486, glysoja_036546, glysoja_036617, glysoja_036628, glysoja_036684, glysoja_036755, glysoja_036833, glysoja_036846, glysoja_036851, glysoja_036888, glysoja_036915, glysoja_036969, glysoja_036990, glysoja_037015, glysoja_037016, glysoja_037047, glysoja_037064, glysoja_037073, glysoja_037125, glysoja_037148,
glysoja_037175, glysoja_037188, glysoja_037190, glysoja_037233, glysoja_037261, glysoja_037278, glysoja_037281, glysoja_037286, glysoja_037289, glysoja_037295, glysoja_037299, glysoja_037399, glysoja_037410, glysoja_037419, glysoja_037515, glysoja_037539, glysoja_037563, glysoja_037616, glysoja_037618, glysoja_037634, glysoja_037654, glysoja_037696, glysoja_037712, glysoja_037726, glysoja_037762,
glysoja_037783, glysoja_037845, glysoja_037865, glysoja_037875, glysoja_037887, glysoja_037939, glysoja_038020, glysoja_038047, glysoja_038052, glysoja_038071, glysoja_038124, glysoja_038134, glysoja_038163, glysoja_038186, glysoja_038216, glysoja_038253, glysoja_038258, glysoja_038268, glysoja_038269, glysoja_038286, glysoja_038287, glysoja_038323, glysoja_038376, glysoja_038382, glysoja_038409,
glysoja_038457, glysoja_038461, glysoja_038475, glysoja_038494, glysoja_038513, glysoja_038596, glysoja_038662, glysoja_038733, glysoja_038754, glysoja_038761, glysoja_038771, glysoja_038791, glysoja_038793, glysoja_038796, glysoja_038808, glysoja_038820, glysoja_038928, glysoja_038943, glysoja_039007, glysoja_039046, glysoja_039062, glysoja_039073, glysoja_039081, glysoja_039090, glysoja_039117,
glysoja_039118, glysoja_039160, glysoja_039282, glysoja_039333, glysoja_039334, glysoja_039439, glysoja_039443, glysoja_039444, glysoja_039476, glysoja_039488, glysoja_039530, glysoja_039543, glysoja_039546, glysoja_039570, glysoja_039641, glysoja_039643, glysoja_039691, glysoja_039701, glysoja_039741, glysoja_039744, glysoja_039816, glysoja_039828, glysoja_039857, glysoja_039875, glysoja_039889,
glysoja_039903, glysoja_039927, glysoja_039976, glysoja_040014, glysoja_040036, glysoja_040045, glysoja_040065, glysoja_040097, glysoja_040110, glysoja_040154, glysoja_040162, glysoja_040188, glysoja_040235, glysoja_040318, glysoja_040323, glysoja_040331, glysoja_040340, glysoja_040351, glysoja_040396, glysoja_040413, glysoja_040450, glysoja_040462, glysoja_040508, glysoja_040703, glysoja_040711,
glysoja_040739, glysoja_040756, glysoja_040778, glysoja_040819, glysoja_040821, glysoja_040850, glysoja_040855, glysoja_040946, glysoja_040960, glysoja_040966, glysoja_041011, glysoja_041048, glysoja_041068, glysoja_041076, glysoja_041080, glysoja_041082, glysoja_041087, glysoja_041181, glysoja_041243, glysoja_041269, glysoja_041285, glysoja_041312, glysoja_041328, glysoja_041362, glysoja_041398,
glysoja_041413, glysoja_041426, glysoja_041447, glysoja_041455, glysoja_041468, glysoja_041489, glysoja_041556, glysoja_041589, glysoja_041597, glysoja_041628, glysoja_041680, glysoja_041692, glysoja_041693, glysoja_041715, glysoja_041735, glysoja_041758, glysoja_041771, glysoja_041803, glysoja_041804, glysoja_041821, glysoja_041825, glysoja_041907, glysoja_041915, glysoja_041979, glysoja_041990,
glysoja_042024, glysoja_042036, glysoja_042167, glysoja_042189, glysoja_042194, glysoja_042196, glysoja_042198, glysoja_042235, glysoja_042251, glysoja_042309, glysoja_042315, glysoja_042351, glysoja_042372, glysoja_042405, glysoja_042419, glysoja_042427, glysoja_042430, glysoja_042441, glysoja_042465, glysoja_042487, glysoja_042501, glysoja_042511, glysoja_042540, glysoja_042574, glysoja_042628,
glysoja_042629, glysoja_042658, glysoja_042666, glysoja_042695, glysoja_042755, glysoja_042783, glysoja_042848, glysoja_042856, glysoja_042889, glysoja_042898, glysoja_042920, glysoja_042931, glysoja_042939, glysoja_042941, glysoja_043001, glysoja_043011, glysoja_043025, glysoja_043051, glysoja_043084, glysoja_043102, glysoja_043105, glysoja_043128, glysoja_043133, glysoja_043178, glysoja_043210,
glysoja_043233, glysoja_043246, glysoja_043273, glysoja_043293, glysoja_043318, glysoja_043365, glysoja_043380, glysoja_043401, glysoja_043421, glysoja_043425, glysoja_043517, glysoja_043539, glysoja_043544, glysoja_043653, glysoja_043675, glysoja_043678, glysoja_043684, glysoja_043777, glysoja_043822, glysoja_043824, glysoja_043836, glysoja_043837, glysoja_043859, glysoja_043862, glysoja_043863,
glysoja_043874, glysoja_043875, glysoja_043908, glysoja_043916, glysoja_043945, glysoja_043967, glysoja_044005, glysoja_044033, glysoja_044055, glysoja_044078, glysoja_044091, glysoja_044098, glysoja_044111, glysoja_044162, glysoja_044190, glysoja_044241, glysoja_044271, glysoja_044307, glysoja_044341, glysoja_044413, glysoja_044440, glysoja_044469, glysoja_044502, glysoja_044535, glysoja_044600,
glysoja_044603, glysoja_044640, glysoja_044658, glysoja_044677, glysoja_044711, glysoja_044743, glysoja_044763, glysoja_044774, glysoja_044805, glysoja_044825, glysoja_044855, glysoja_044869, glysoja_044916, glysoja_044943, glysoja_045031, glysoja_045070, glysoja_045156, glysoja_045197, glysoja_045296, glysoja_045395, glysoja_045434, glysoja_045475, glysoja_045479, glysoja_045506, glysoja_045530,
glysoja_045538, glysoja_045557, glysoja_045605, glysoja_045663, glysoja_045664, glysoja_045679, glysoja_045690, glysoja_045693, glysoja_045711, glysoja_045717, glysoja_045809, glysoja_045814, glysoja_045850, glysoja_045918, glysoja_045925, glysoja_045929, glysoja_045949, glysoja_045970, glysoja_046015, glysoja_046063, glysoja_046100, glysoja_046101, glysoja_046110, glysoja_046159, glysoja_046217,
glysoja_046266, glysoja_046269, glysoja_046405, glysoja_046426, glysoja_046495, glysoja_046505, glysoja_046561, glysoja_046568, glysoja_046576, glysoja_046587, glysoja_046615, glysoja_046652, glysoja_046658, glysoja_046679, glysoja_046680, glysoja_046689, glysoja_046786, glysoja_046798, glysoja_046830, glysoja_046831, glysoja_046883, glysoja_046891, glysoja_046931, glysoja_046942, glysoja_046976,
glysoja_047060, glysoja_047135, glysoja_047148, glysoja_047166, glysoja_047182, glysoja_047257, glysoja_047258, glysoja_047285, glysoja_047291, glysoja_047308, glysoja_047323, glysoja_047329, glysoja_047354, glysoja_047449, glysoja_047475, glysoja_047500, glysoja_047541, glysoja_047543, glysoja_047618, glysoja_047650, glysoja_047652, glysoja_047690, glysoja_047697, glysoja_047704, glysoja_047740,
glysoja_047746, glysoja_047783, glysoja_047831, glysoja_047900, glysoja_047923, glysoja_047936, glysoja_047956, glysoja_047969, glysoja_048041, glysoja_048053, glysoja_048074, glysoja_048107, glysoja_048174, glysoja_048198, glysoja_048218, glysoja_048219, glysoja_048236, glysoja_048255, glysoja_048299, glysoja_048313, glysoja_048318, glysoja_048337, glysoja_048354, glysoja_048356, glysoja_048357,
glysoja_048358, glysoja_048393, glysoja_048398, glysoja_048412, glysoja_048439, glysoja_048535, glysoja_048618, glysoja_048680, glysoja_048722, glysoja_048746, glysoja_048793, glysoja_048822, glysoja_048857, glysoja_048884, glysoja_048888, glysoja_048889, glysoja_048911, glysoja_048935, glysoja_048940, glysoja_048995, glysoja_049013, glysoja_049022, glysoja_049024, glysoja_049037, glysoja_049045,
glysoja_049068, glysoja_049069, glysoja_049076, glysoja_049081, glysoja_049142, glysoja_049147, glysoja_049185, glysoja_049255, glysoja_049257, glysoja_049268, glysoja_049269, glysoja_049270, glysoja_049328, glysoja_049339, glysoja_049341, glysoja_049371, glysoja_049378, glysoja_049435, glysoja_049536, glysoja_049600, glysoja_049622, glysoja_049649, glysoja_049683, glysoja_049684, glysoja_049708,
glysoja_049736, glysoja_049817, glysoja_049833, glysoja_049894, glysoja_049914, glysoja_049931, glysoja_049969, glysoja_049985, glysoja_049987, glysoja_049989, glysoja_050015, glysoja_050062, glysoja_050104, glysoja_050149, glysoja_050158, glysoja_050186, glysoja_050204, glysoja_050224, glysoja_050229, glysoja_050231, glysoja_050275, glysoja_050294, glysoja_050315, glysoja_050327, glysoja_050332,
glysoja_050354
